One subsystem of AGORA2 Enterococcus faecalis ERR2221223, a genome-scale metabolic model of Enterococcus faecalis ERR2221223, version 2.01: 10 reactions.

- ATP + Cobinamide + H+ <=> Adenosyl cobinamide + triphosphate(5-) in the cytosol. Cobinamide adenyltransferase (EC 2.5.1.17), no gene assigned. MetaNetX MNXR81868.
- Adenosyl cobinamide + ATP => Adenosyl cobinamide phosphate + ADP + H+ in the cytosol. Adenosyl cobinamide kinase (EC 2.7.1.156), no gene assigned. MetaNetX MNXR81559.
- Adenosyl cobinamide phosphate + GTP + H+ => Adenosine-GDP-cobinamide + Diphosphate in the cytosol. Adenosyl cobinamide phosphate guanyltransferase (EC 2.7.1.156), no gene assigned. MetaNetX MNXR356.
- Adenosine-GDP-cobinamide + N1-(alpha-D-ribosyl)-5,6-dimethylbenzimidazole => Adenosylcobalamin + GMP + H+ in the cytosol. Adenosylcobalamin 5-phosphate synthase (EC 3.1.3.73), no gene assigned. MetaNetX MNXR81563.
- 2 S-Adenosyl-L-methionine + Coproporphyrinogen III => 2 CO2 + 2 5-Deoxyadenosine + 2 L-methionine + Protoporphyrinogen IX in the cytosol. Oxygen Independent coproporphyrinogen-III oxidase (EC 1.3.99.22), no gene assigned. MetaNetX MNXR1273.
- 3 Fumarate + Protoporphyrinogen IX => Protoporphyrin + 3 Succinate in the cytosol. protoporphyrinogen oxidase (anaerobic) (EC 1.3.3.4), no gene assigned. MetaNetX MNXR69778.
- N1-(5-Phospho-alpha-D-ribosyl)-5,6-dimethylbenzimidazole + H2O => phosphate + N1-(alpha-D-ribosyl)-5,6-dimethylbenzimidazole in the cytosol. alpha-ribazole 5-phosphate phosphatase (EC 3.1.3.-), no gene assigned. MetaNetX MNXR4671.
- 2 S-Adenosyl-L-methionine + Uroporphyrinogen III => 2 S-Adenosyl-L-homocysteine + dihydrosirohydrochlorin + H+ in the cytosol. uroporphyrinogen methyltransferase (EC 2.1.1.107), no gene assigned. MetaNetX MNXR5286.
- dihydrosirohydrochlorin + NAD+ => H+ + NADH + sirohydrochlorin in the cytosol. sirohydrochlorin dehydrogenase (NAD) (EC 1.3.1.76, 2.1.1.107), no gene assigned. MetaNetX MNXR69898.
- Fe2+ + sirohydrochlorin => 3 H+ + Siroheme in the cytosol. sirohydrochlorin ferrochelatase (EC 2.1.1.107, 1.3.1.76, 4.99.1.4), no gene assigned. MetaNetX MNXR69900.

Subsystem: Vitamin B12 metabolism